Dimethylallyl diphosphate biosynthesis in Flavobacterium kingsejongi

Class: Isoprenoid biosynthesis. Proteins placed by automatic annotation (unreviewed entries).

Other members. Genes: FK004_09250 (A0A2S1LP12)
